One subsystem of EMBL GEMs Sphingomonas dokdonensis DSM 21029, a genome-scale metabolic model of Sphingomonas dokdonensis DSM 21029: 4 reactions and 6 genes.
The model file names no subsystems; reactions are grouped by the subsystem or pathway that their identifiers have in BiGG, VMH, KEGG or MetaCyc, so a group may be only a fragment of its pathway.

- Dihydroxyacetone phosphate => Methylglyoxal + Phosphate in the cytosol. Methylglyoxal synthase (EC 4.2.3.3), encoded by WP_088366543.1 (can also be spontaneous).
- H+ + Methylglyoxal + NADPH => Acetol + NADP+ in the cytosol. Aldose reductase (methylglyoxal) (EC 1.1.1.-), encoded by WP_088367059.1 or WP_088367516.1.
- Reduced glutathione + Methylglyoxal => (R)-S-Lactoylglutathione in the cytosol. Lactoylglutathione lyase (EC 4.4.1.5), encoded by WP_088367137.1.
- H2O + (R)-S-Lactoylglutathione => Reduced glutathione + H+ + D-Lactate in the cytosol. Hydroxyacylglutathione hydrolase (EC 3.1.2.6), encoded by WP_088366980.1 or WP_088368507.1.

Genes: WP_088367059.1, WP_088367516.1, WP_088366980.1, WP_088368507.1, WP_088367137.1, WP_088366543.1

Subsystem: Methylglyoxal Metabolism